Organism: Solimonas terrae. Proteins placed by automatic annotation (unreviewed entries).

Sub-pathway: L-alanine and anthranilate from L-kynurenine
Step 1 of 1: kynureninase (EC 3.7.1.3). Genes: kynU (G7Y85_09410, A0A6M2BSA2)
  3-hydroxy-L-kynurenine + H2O = 3-hydroxyanthranilate + L-alanine + H(+) [RHEA:25143]
  L-kynurenine + H2O = anthranilate + L-alanine + H(+) [RHEA:16813]

Pathway: L-kynurenine degradation (amino-acid degradation) in Solimonas terrae.
